FMN biosynthesis in Xylaria grammica

Class: Cofactor biosynthesis. Proteins placed by automatic annotation (unreviewed entries).

Sub-pathway: FMN from riboflavin (ATP route)
Step 1 of 1: riboflavin kinase (EC 2.7.1.26). Genes: EKO27_g9478 (A0A439CTX0), EKO27_g8864 (A0A439CVP2)
  riboflavin + ATP = FMN + ADP + H(+) [RHEA:14357]
